Organism: Alloscardovia omnicolens F0580. Proteins placed by automatic annotation (unreviewed entries).

Sub-pathway: D-alanine from L-alanine
Step 1 of 1: alanine racemase (EC 5.1.1.1). Genes: HMPREF9244_00753 (U1QUH2)
  L-alanine = D-alanine [RHEA:20249]

Pathway: D-alanine biosynthesis (amino-acid biosynthesis) in Alloscardovia omnicolens F0580.
